Type X secretion system in Aminithiophilus ramosus J.5.4.2-T.3.5.2

Genome GCF_018069705.1 (Synergistota); 1 of 6 orthologous groups present.

- ZliS, Type X secretion system component, combines lysozyme-like N-acetylmuramidase GH108 and peptidoglycan hydrolase domains (COG3926): KAR29_RS04740 (WP_274374479.1, 198 aa)
Not found in this genome: ChiW (COG6077), ChiX (COG6078), ChiY (COG6079), ChiZ (COG6080), LydA (COG6081)
